Organism: Mus musculus
Source: Rat Genome Database disease ontology annotations
Evidence codes: ISO sequence orthology

Genes annotated directly (1):
- Col2a1 (collagen, type II, alpha 1): ISO PMID:18523590

Further genes annotated to more specific terms (6):
Cxcl15, H2-M2, H2-Q4, Il10, Il2, Il6

Disease: chorioretinitis
Inflammation of the choroid in which the sensory retina becomes edematous and opaque. The inflammatory cells and exudate may burst through the sensory retina to cloud the vitreous body.
Identifier: DOID:8886
Synonyms: Chorioretinitides; Choroidoretinitis; Retinochoroiditis
Parent terms: is a choroiditis; is a retinitis
Child terms with annotated genes: birdshot chorioretinopathy (3); Toxoplasma Chorioretinitis (3)
